Organism: Lentibacillus cibarius. Proteins placed by automatic annotation (unreviewed entries).

Sub-pathway: CTP from cytidine
Step 1 of 3: uridine/cytidine kinase (EC 2.7.1.48). Genes: udk (FH966_14340, A0A549YLP5)
  uridine + ATP = UMP + ADP + H(+) [RHEA:16825]
  cytidine + ATP = CMP + ADP + H(+) [RHEA:24674]

Pathway: CTP biosynthesis via salvage pathway (pyrimidine metabolism) in Lentibacillus cibarius.
